Folate biosynthesis - Marinovum algicola
KEGG pathway malg00790
Organism: Marinovum algicola (Prokaryotes > Bacteria > Alphaproteobacteria > Marinovum)
The steps and any description are KEGG's general ones. This genome's genes are matched to them by orthology.
Class: Metabolism > Metabolism of cofactors and vitamins

PreQ1 biosynthesis, GTP => 7-Aminomethyl-7-deazaguanine (module M00988, complete in this genome)
1) GTP => Formamidopyrimidine nucleoside triphosphate. GTP + H2O <=> Formamidopyrimidine nucleoside triphosphate (R00428, EC 3.5.4.16). Catalysed by GTP cyclohydrolase IB: MALG_01046.
2) Formamidopyrimidine nucleoside triphosphate => 2,5-Diaminopyrimidine nucleoside triphosphate. Formamidopyrimidine nucleoside triphosphate + H2O <=> 2,5-Diaminopyrimidine nucleoside triphosphate + Formate (R05046, EC 3.5.4.16). Catalysed by GTP cyclohydrolase IB: MALG_01046.
3) 2,5-Diaminopyrimidine nucleoside triphosphate <=> 2,5-Diamino-6-(5'-triphosphoryl-3',4'-trihydroxy-2'-oxopentyl)-amino-4-oxopyrimidine (R05048, EC 3.5.4.16). Catalysed by GTP cyclohydrolase IB: MALG_01046.
4) 2,5-Diamino-6-(5'-triphosphoryl-3',4'-trihydroxy-2'-oxopentyl)-amino-4-oxopyrimidine => 7,8-Dihydroneopterin 3'-triphosphate. 7,8-Dihydroneopterin 3'-triphosphate + H2O <=> 2,5-Diamino-6-(5'-triphosphoryl-3',4'-trihydroxy-2'-oxopentyl)-amino-4-oxopyrimidine (R04639, EC 3.5.4.16). Catalysed by GTP cyclohydrolase IB: MALG_01046.
5) 7,8-Dihydroneopterin 3'-triphosphate => 6-Carboxy-5,6,7,8-tetrahydropterin. 7,8-Dihydroneopterin 3'-triphosphate + H2O <=> 6-Carboxy-5,6,7,8-tetrahydropterin + Acetaldehyde + Triphosphate (R09959, EC 4.1.2.50). Catalysed by 6-pyruvoyltetrahydropterin/6-carboxytetrahydropterin synthase: MALG_04175.
6) 6-Carboxy-5,6,7,8-tetrahydropterin => 7-Carboxy-7-carbaguanine. 6-Carboxy-5,6,7,8-tetrahydropterin <=> 7-Carboxy-7-carbaguanine + Ammonia (R10002, EC 4.3.99.3). Catalysed by 7-carboxy-7-deazaguanine synthase: MALG_04174.
7) 7-Carboxy-7-carbaguanine => 7-Cyano-7-carbaguanine. 2 ATP + Ammonia + 7-Carboxy-7-carbaguanine <=> 2 AMP + 2 Diphosphate + 7-Cyano-7-carbaguanine (R09978, EC 6.3.4.20). Catalysed by 7-cyano-7-deazaguanine synthase: MALG_04176.
8) 7-Cyano-7-carbaguanine => 7-Aminomethyl-7-carbaguanine. 7-Aminomethyl-7-carbaguanine + 2 NADP+ <=> 7-Cyano-7-carbaguanine + 2 NADPH + 2 H+ (R07605, EC 1.7.1.13). Catalysed by 7-cyano-7-deazaguanine reductase: MALG_04173.

Molybdenum cofactor biosynthesis, GTP => molybdenum cofactor (module M00880, complete in this genome)
1) GTP => (8S)-3',8-Cyclo-7,8-dihydroguanosine 5'-triphosphate. GTP + S-Adenosyl-L-methionine + Reduced acceptor <=> (8S)-3',8-Cyclo-7,8-dihydroguanosine 5'-triphosphate + 5'-Deoxyadenosine + L-Methionine + Acceptor (R09394, EC 4.1.99.22). Catalysed by GTP 3',8-cyclase: MALG_02386.
2) (8S)-3',8-Cyclo-7,8-dihydroguanosine 5'-triphosphate => Precursor Z. (8S)-3',8-Cyclo-7,8-dihydroguanosine 5'-triphosphate + H2O <=> Precursor Z + Diphosphate (R11372, EC 4.6.1.17). Catalysed by cyclic pyranopterin monophosphate synthase: MALG_02048.
3) Precursor Z => Molybdopterin. Precursor Z + 2 Thiocarboxy-[sulfur-carrier protein] <=> Molybdopterin + 2 Sulfur-carrier protein (R09395, EC 2.8.1.12). Catalysed by molybdopterin synthase catalytic subunit: MALG_03200.
4) Molybdopterin => Adenylated molybdopterin. ATP + Molybdopterin <=> Diphosphate + Adenylated molybdopterin (R09726, EC 2.7.7.75). Catalysed by molybdopterin adenylyltransferase: MALG_00511.
5) Adenylated molybdopterin => Molybdoenzyme molybdenum cofactor. Adenylated molybdopterin + Molybdate <=> Molybdoenzyme molybdenum cofactor + AMP + H2O (R09735, EC 2.10.1.1). Catalysed by molybdopterin molybdotransferase: MALG_04645, MALG_02049, MALG_02815.

Tetrahydrofolate biosynthesis, GTP => THF (module M00126, partly present)
1) GTP => Formamidopyrimidine nucleoside triphosphate. Reaction R00428 (MALG_01046), as in step 1 of module M00988.
2) Formamidopyrimidine nucleoside triphosphate => 2,5-Diaminopyrimidine nucleoside triphosphate. Reaction R05046 (MALG_01046), as in step 2 of module M00988.
3) 2,5-Diaminopyrimidine nucleoside triphosphate => 2,5-Diamino-6-(5'-triphosphoryl-3',4'-trihydroxy-2'-oxopentyl)-amino-4-oxopyrimidine. Reaction R05048 (MALG_01046), as in step 3 of module M00988.
4) 2,5-Diamino-6-(5'-triphosphoryl-3',4'-trihydroxy-2'-oxopentyl)-amino-4-oxopyrimidine => 7,8-Dihydroneopterin 3'-triphosphate. Reaction R04639 (MALG_01046), as in step 4 of module M00988.
5) 7,8-Dihydroneopterin 3'-triphosphate => Dihydroneopterin phosphate. Reaction R04638. No gene is listed for this step.
6) Dihydroneopterin phosphate => 7,8-Dihydroneopterin. Reaction R04621. No gene is listed for this step.
7) 7,8-Dihydroneopterin => 6-(Hydroxymethyl)-7,8-dihydropterin. 7,8-Dihydroneopterin <=> Glycolaldehyde + 6-(Hydroxymethyl)-7,8-dihydropterin (R03504, EC 4.1.2.25). Catalysed by 7,8-dihydroneopterin aldolase/epimerase/oxygenase: MALG_02180.
8) 6-(Hydroxymethyl)-7,8-dihydropterin => 6-Hydroxymethyl-7,8-dihydropterin diphosphate. ATP + 6-(Hydroxymethyl)-7,8-dihydropterin <=> AMP + 6-Hydroxymethyl-7,8-dihydropterin diphosphate (R03503, EC 2.7.6.3). Catalysed by 2-amino-4-hydroxy-6-hydroxymethyldihydropteridine diphosphokinase: MALG_03217.
9) From the product of step 7: 6-(Hydroxymethyl)-7,8-dihydropterin => Dihydropteroate. 6-(Hydroxymethyl)-7,8-dihydropterin + 4-Aminobenzoate <=> Dihydropteroate + H2O (R03066, EC 2.5.1.15). Catalysed by dihydropteroate synthase: MALG_02179.
10) From the product of step 8: 6-Hydroxymethyl-7,8-dihydropterin diphosphate => Dihydropteroate. 6-Hydroxymethyl-7,8-dihydropterin diphosphate + 4-Aminobenzoate <=> Diphosphate + Dihydropteroate (R03067, EC 2.5.1.15). Catalysed by dihydropteroate synthase: MALG_02179.
11) Dihydropteroate => Dihydrofolate. ATP + Dihydropteroate + L-Glutamate <=> ADP + Orthophosphate + Dihydrofolate (R02237, EC 6.3.2.12, 6.3.2.17). Catalysed by dihydrofolate synthase / folylpolyglutamate synthase: MALG_03262.
12) Dihydrofolate <=> Tetrahydrofolate. Reaction R00936 or R00939. No gene is listed for this step.

Further reactions
* GTP => 2,5-Diamino-6-(5-phospho-D-ribosylamino)pyrimidin-4(3H)-one. GTP + 4 H2O <=> Formate + 2,5-Diamino-6-(5-phospho-D-ribosylamino)pyrimidin-4(3H)-one + 2 Orthophosphate (R00425, EC 3.5.4.25). Catalysed by GTP cyclohydrolase II: MALG_03327; 3,4-dihydroxy 2-butanone 4-phosphate synthase / GTP cyclohydrolase II: MALG_02241.
* 7,8-Dihydroneopterin 3'-triphosphate => 6-Pyruvoyltetrahydropterin. 7,8-Dihydroneopterin 3'-triphosphate <=> 6-Pyruvoyltetrahydropterin + Triphosphate (R04286, EC 4.2.3.12). Catalysed by 6-pyruvoyltetrahydropterin/6-carboxytetrahydropterin synthase: MALG_04175.
* 7,8-Dihydroneopterin => 7,8-Dihydroxanthopterin. 7,8-Dihydroneopterin + Oxygen <=> 7,8-Dihydroxanthopterin + Formate + Glycolaldehyde (R11037, EC 1.13.11.81). Catalysed by 7,8-dihydroneopterin aldolase/epimerase/oxygenase: MALG_02180.
* 7,8-Dihydroneopterin <=> 7,8-Dihydromonapterin (R11073, EC 5.1.99.8). Catalysed by 7,8-dihydroneopterin aldolase/epimerase/oxygenase: MALG_02180.
* 4-(beta-D-Ribofuranosyl)aniline 5'-phosphate + 6-Hydroxymethyl-7,8-dihydropterin diphosphate => N-[(7,8-Dihydropterin-6-yl)methyl]-4-(beta-D-ribofuranosyl)aniline 5'-phosphate. 6-Hydroxymethyl-7,8-dihydropterin diphosphate + 4-(beta-D-Ribofuranosyl)aniline 5'-phosphate <=> N-[(7,8-Dihydropterin-6-yl)methyl]-4-(beta-D-ribofuranosyl)aniline 5'-phosphate + Diphosphate (R10339, EC 2.5.1.105). Catalysed by 7,8-dihydropterin-6-yl-methyl-4-(beta-D-ribofuranosyl)aminobenzene 5'-phosphate synthase: MALG_03953.
* Tetrahydrofolate <=> THF-L-glutamate. ATP + Tetrahydrofolate + L-Glutamate <=> ADP + Orthophosphate + THF-L-glutamate (R00942, EC 6.3.2.17). Catalysed by dihydrofolate synthase / folylpolyglutamate synthase: MALG_03262.
* Tetrahydrobiopterin => 4a-Hydroxytetrahydrobiopterin. L-Phenylalanine + Tetrahydrobiopterin + Oxygen <=> L-Tyrosine + 4a-Hydroxytetrahydrobiopterin (R07211, EC 1.14.16.1). Catalysed by phenylalanine-4-hydroxylase: MALG_01429.
* 4a-Hydroxytetrahydrobiopterin => Dihydrobiopterin. 4a-Hydroxytetrahydrobiopterin <=> Dihydrobiopterin + H2O (R04734, EC 4.2.1.96). Catalysed by 4a-hydroxytetrahydrobiopterin dehydratase: MALG_03092, MALG_01428.
* Molybdoenzyme molybdenum cofactor => Guanylyl molybdenum cofactor. Molybdoenzyme molybdenum cofactor + GTP <=> Guanylyl molybdenum cofactor + Diphosphate (R11581, EC 2.7.7.77). Catalysed by molybdenum cofactor guanylyltransferase: MALG_02814.
* Molybdoenzyme molybdenum cofactor => Cytidylyl molybdenum cofactor. Molybdoenzyme molybdenum cofactor + CTP <=> Cytidylyl molybdenum cofactor + Diphosphate (R11582, EC 2.7.7.76). Catalysed by molybdenum cofactor cytidylyltransferase: MALG_02290, MALG_01853.
* Chorismate => 4-Amino-4-deoxychorismate. Chorismate + L-Glutamine <=> 4-Amino-4-deoxychorismate + L-Glutamate (R01716, EC 2.6.1.85). Catalysed by para-aminobenzoate synthetase component I: MALG_01625.
* 4-Amino-4-deoxychorismate => 4-Aminobenzoate. 4-Amino-4-deoxychorismate <=> 4-Aminobenzoate + Pyruvate (R05553, EC 4.1.3.38). Catalysed by 4-amino-4-deoxychorismate lyase: MALG_01626.
* THF-polyglutamate <=> THF-polyglutamate. ATP + THF-polyglutamate(n) + L-Glutamate <=> ADP + Orthophosphate + THF-polyglutamate(n+1) (R04241, EC 6.3.2.17). Catalysed by dihydrofolate synthase / folylpolyglutamate synthase: MALG_03262.

Modules complete in this genome
* Molybdenum cofactor biosynthesis, GTP => molybdenum cofactor (M00880)
* PreQ1 biosynthesis, GTP => 7-Aminomethyl-7-deazaguanine (M00988)
